Phospholipid metabolism in Anabaena cylindrica PCC 7122

Class: Lipid metabolism. Proteins placed by automatic annotation (unreviewed entries).

Member: acyl phosphate:glycerol-3-phosphate acyltransferase (EC 2.3.1.275). Genes: plsY (Anacy_4929, K9ZNB0)
  an acyl phosphate + sn-glycerol 3-phosphate = a 1-acyl-sn-glycero-3-phosphate + phosphate [RHEA:34075]
Member: phosphate acyltransferase (EC 2.3.1.274). Genes: plsX (Anacy_5181, K9ZPM8)
  a fatty acyl-[ACP] + phosphate = an acyl phosphate + holo-[ACP] [RHEA:42292]
